Pyruvate oxidation in Maricaulis maris MCS10

Genome GCF_000014745.1 (Alphaproteobacteria); 6 of 10 orthologous groups present.

- AcoB, Pyruvate/2-oxoglutarate/acetoin dehydrogenase complex, dehydrogenase (E1) component, beta subunit (COG0022; EC 1.2.4.1): MMAR10_RS03660 (WP_011642645.1, 337 aa), MMAR10_RS07360 (WP_011643357.1, 456 aa)
  N(6)-[(R)-lipoyl]-L-lysyl-[protein] + pyruvate + H(+) = N(6)-[(R)-S(8)-acetyldihydrolipoyl]-L-lysyl-[protein] + CO2
- AceF, Pyruvate/2-oxoglutarate dehydrogenase complex, dihydrolipoamide acyltransferase (E2) component (COG0508; EC 2.3.1.12): MMAR10_RS03665 (WP_011642646.1, 419 aa), MMAR10_RS07360 (WP_011643357.1, 456 aa), MMAR10_RS07370 (WP_011643359.1, 440 aa), MMAR10_RS14520 (WP_011644741.1, 507 aa)
  N(6)-[(R)-dihydrolipoyl]-L-lysyl-[protein] + acetyl-CoA = N(6)-[(R)-S(8)-acetyldihydrolipoyl]-L-lysyl-[protein] + CoA
- PorA, Pyruvate:ferredoxin oxidoreductase or related 2-oxoacid:ferredoxin oxidoreductase, alpha subunit (COG0674; EC 1.2.7.1): MMAR10_RS01800 (WP_011642291.1, 611 aa)
  2 oxidized [2Fe-2S]-[ferredoxin] + pyruvate + CoA = 2 reduced [2Fe-2S]-[ferredoxin] + acetyl-CoA + CO2 + H(+)
- PorB, Pyruvate:ferredoxin oxidoreductase or related 2-oxoacid:ferredoxin oxidoreductase, beta subunit (COG1013; EC 1.2.7.1): MMAR10_RS01805 (WP_011642292.1, 350 aa)
  2 oxidized [2Fe-2S]-[ferredoxin] + pyruvate + CoA = 2 reduced [2Fe-2S]-[ferredoxin] + acetyl-CoA + CO2 + H(+)
- PorG, Pyruvate:ferredoxin oxidoreductase or related 2-oxoacid:ferredoxin oxidoreductase, gamma subunit (COG1014; EC 1.2.7.1): MMAR10_RS01800 (WP_011642291.1, 611 aa)
  2 oxidized [2Fe-2S]-[ferredoxin] + pyruvate + CoA = 2 reduced [2Fe-2S]-[ferredoxin] + acetyl-CoA + CO2 + H(+)
- AcoA, TPP-dependent pyruvate or acetoin dehydrogenase subunit alpha (COG1071; EC 1.2.4.1): MMAR10_RS03655 (WP_011642644.1, 409 aa), MMAR10_RS07345 (WP_011643354.1, 346 aa)
  N(6)-[(R)-lipoyl]-L-lysyl-[protein] + pyruvate + H(+) = N(6)-[(R)-S(8)-acetyldihydrolipoyl]-L-lysyl-[protein] + CO2
Not found in this genome: PorD (COG1144), PflD (COG1882), AceE (COG2609), PDC1 (COG3961)
